MapMan bin: Coenzyme metabolism > thiamine pyrophosphate biosynthesis > hydroxymethylpyrimidine diphosphate biosynthesis > thiamine monophosphate phosphatase (Th2)
Species: Lupinus albus
Database: MapMan bin assignment (PLAZA 5.0)
Identifier: 7.2.1.3
Parent bin: Coenzyme metabolism > thiamine pyrophosphate biosynthesis > hydroxymethylpyrimidine diphosphate biosynthesis

Genes assigned to this bin (1):
- Lalb_Chr02g0148991
